NAD biosynthesis in Lichenicola cladoniae PAMC 26569

Genome GCF_013201075.1 (Alphaproteobacteria); 7 of 9 orthologous groups present.

- NadB, Aspartate oxidase (COG0029; EC 1.4.3.16): HN018_RS07900 (WP_171835049.1, 515 aa)
  L-aspartate + O2 = iminosuccinate + H2O2
- NadA, Quinolinate synthase (COG0379; EC 2.5.1.72): HN018_RS07895 (WP_171835050.1, 324 aa)
  iminosuccinate + dihydroxyacetone phosphate = quinolinate + phosphate + 2 H2O + H(+)
- NadC, Nicotinate-nucleotide pyrophosphorylase (COG0157; EC 2.4.2.19): HN018_RS07905 (WP_171835048.1, 281 aa)
  nicotinate beta-D-ribonucleotide + CO2 + diphosphate = quinolinate + 5-phospho-alpha-D-ribose 1-diphosphate + 2 H(+)
- PncB, Nicotinate phosphoribosyltransferase (COG1488; EC 6.3.4.21): HN018_RS13530 (WP_171836648.1, 395 aa)
  5-phospho-alpha-D-ribose 1-diphosphate + nicotinate + ATP + H2O = nicotinate beta-D-ribonucleotide + ADP + phosphate + diphosphate
- NadD, Nicotinate mononucleotide adenylyltransferase (COG1057; EC 2.7.7.18): HN018_RS16480 (WP_171833052.1, 204 aa)
  nicotinate beta-D-ribonucleotide + ATP + H(+) = deamido-NAD(+) + diphosphate
- NadE, NAD+ synthase (COG0171; EC 6.3.1.5): HN018_RS16725 (WP_171833011.1, 683 aa)
  deamido-NAD(+) + NH4(+) + ATP = AMP + diphosphate + NAD(+) + H(+)
- PncC, Nicotinamide mononucleotide deamidase (COG1546; EC 3.5.1.42): HN018_RS09150 (WP_171835859.1, 166 aa), HN018_RS09790 (WP_171834026.1, 168 aa)
  beta-nicotinamide D-ribonucleotide + H2O = nicotinate beta-D-ribonucleotide + NH4(+)
Not found in this genome: NadR (COG1056), NadR3 (COG3172)
